Cell cycle organisation > cell cycle control > cyclin-dependent regulation > cyclin-dependent protein kinase complex > catalytic component CDKF
Malus domestica, MapMan bin assignment (PLAZA 5.0)

Identifier: 13.1.1.2.6
Parent bin: Cell cycle organisation > cell cycle control > cyclin-dependent regulation > cyclin-dependent protein kinase complex

Genes assigned to this bin (2):
- MD02G1062700
- MD15G1190500
